Organism: Dicaeum eximium. Proteins placed by automatic annotation (unreviewed entries).

Sub-pathway: myo-inositol from D-glucose 6-phosphate
Step 1 of 2: inositol-3-phosphate synthase (EC 5.5.1.4). Genes: Isyna1a (DICEXI_R14623, A0A7K9JT06)
  D-glucose 6-phosphate = 1D-myo-inositol 3-phosphate [RHEA:10716]
Step 2 of 2: inositol-phosphate phosphatase (EC 3.1.3.25). Genes: Impa2 (DICEXI_R01877, A0A7K9KHL2)
  a myo-inositol phosphate + H2O = myo-inositol + phosphate [RHEA:24056]
Step 2 of 2: inositol-phosphate phosphatase (EC 3.1.3.25); D-galactose 1-phosphate phosphatase (EC 3.1.3.94). Genes: Impa1 (DICEXI_R00474, A0A7K9JZG4)
  a myo-inositol phosphate + H2O = myo-inositol + phosphate [RHEA:24056]
  1D-myo-inositol 4-phosphate + H2O = myo-inositol + phosphate [RHEA:30735]
  1D-myo-inositol 2-phosphate + H2O = myo-inositol + phosphate [RHEA:44152]
  alpha-D-glucose 1-phosphate + H2O = D-glucose + phosphate [RHEA:19933]
  1D-myo-inositol 1-phosphate + H2O = myo-inositol + phosphate [RHEA:27670]
  alpha-D-galactose 1-phosphate + H2O = D-galactose + phosphate [RHEA:29315]
  1D-myo-inositol 5-phosphate + H2O = myo-inositol + phosphate [RHEA:44156]
  adenosine 2'-phosphate + H2O = adenosine + phosphate [RHEA:37343]
  glycerol 2-phosphate + H2O = glycerol + phosphate [RHEA:13105]
  1D-myo-inositol 3-phosphate + H2O = myo-inositol + phosphate [RHEA:30739]
  1D-myo-inositol 6-phosphate + H2O = myo-inositol + phosphate [RHEA:44160]
  D-glucose 6-phosphate + H2O = D-glucose + phosphate [RHEA:16689]
  beta-D-fructose 1-phosphate + H2O = D-fructose + phosphate [RHEA:35603]
  scyllo-inositol 1-phosphate + H2O = scyllo-inositol + phosphate [RHEA:82131]

Pathway: myo-inositol biosynthesis (polyol metabolism) in Dicaeum eximium.
